Organism: Telmatocola sphagniphila. Proteins placed by automatic annotation (unreviewed entries).

Sub-pathway: L-histidine from 5-phospho-alpha-D-ribose 1-diphosphate
Step 1 of 9: ATP phosphoribosyltransferase (EC 2.4.2.17). Genes: hisG (KIH39_26005, A0A8E6EV46)
  1-(5-phospho-beta-D-ribosyl)-ATP + diphosphate = 5-phospho-alpha-D-ribose 1-diphosphate + ATP [RHEA:18473]
Step 3 of 9: phosphoribosyl-AMP cyclohydrolase (EC 3.5.4.19); phosphoribosyl-ATP diphosphatase (EC 3.6.1.31). Genes: hisI (KIH39_16985, A0A8E6B1W6)
  1-(5-phospho-beta-D-ribosyl)-5'-AMP + H2O = 1-(5-phospho-beta-D-ribosyl)-5-[(5-phospho-beta-D-ribosylamino)methylideneamino]imidazole-4-carboxamide [RHEA:20049]
  1-(5-phospho-beta-D-ribosyl)-ATP + H2O = 1-(5-phospho-beta-D-ribosyl)-5'-AMP + diphosphate + H(+) [RHEA:22828]
Step 4 of 9: 1-(5-phosphoribosyl)-5-[(5-phosphoribosylamino)methylideneamino]imidazole-4-carboxamide isomerase (EC 5.3.1.16). Genes: hisA (KIH39_02750, A0A8E6EVP0)
  1-(5-phospho-beta-D-ribosyl)-5-[(5-phospho-beta-D-ribosylamino)methylideneamino]imidazole-4-carboxamide = 5-[(5-phospho-1-deoxy-D-ribulos-1-ylimino)methylamino]-1-(5-phospho-beta-D-ribosyl)imidazole-4-carboxamide [RHEA:15469]
Step 5 of 9: imidazole glycerol-phosphate synthase (EC 4.3.2.10). Genes: hisF (KIH39_05405, A0A8E6B905)
  5-[(5-phospho-1-deoxy-D-ribulos-1-ylimino)methylamino]-1-(5-phospho-beta-D-ribosyl)imidazole-4-carboxamide + L-glutamine = D-erythro-1-(imidazol-4-yl)glycerol 3-phosphate + 5-amino-1-(5-phospho-beta-D-ribosyl)imidazole-4-carboxamide + L-glutamate + H(+) [RHEA:24793]
Step 5 of 9: imidazole glycerol-phosphate synthase (EC 4.3.2.10); glutaminase (EC 3.5.1.2). Genes: hisH (KIH39_17695, A0A8E6B544)
  5-[(5-phospho-1-deoxy-D-ribulos-1-ylimino)methylamino]-1-(5-phospho-beta-D-ribosyl)imidazole-4-carboxamide + L-glutamine = D-erythro-1-(imidazol-4-yl)glycerol 3-phosphate + 5-amino-1-(5-phospho-beta-D-ribosyl)imidazole-4-carboxamide + L-glutamate + H(+) [RHEA:24793]
  L-glutamine + H2O = L-glutamate + NH4(+) [RHEA:15889]
Step 6 of 9: imidazoleglycerol-phosphate dehydratase (EC 4.2.1.19). Genes: hisB (KIH39_12045, A0A8E6B9Z3)
  D-erythro-1-(imidazol-4-yl)glycerol 3-phosphate = 3-(imidazol-4-yl)-2-oxopropyl phosphate + H2O [RHEA:11040]
Step 7 of 9: histidinol-phosphate transaminase (EC 2.6.1.9). Genes: hisC (KIH39_12050, A0A8E6BA41)
  L-histidinol phosphate + 2-oxoglutarate = 3-(imidazol-4-yl)-2-oxopropyl phosphate + L-glutamate [RHEA:23744]
Step 8 of 9: histidinol-phosphatase (EC 3.1.3.15). Genes: hisN (KIH39_03785, A0A8E6ETZ3)
  L-histidinol phosphate + H2O = L-histidinol + phosphate [RHEA:14465]

Pathway: L-histidine biosynthesis (amino-acid biosynthesis) in Telmatocola sphagniphila.
